# Exopolysaccharide biosynthesis - Rhodovulum sulfidophilum
KEGG pathway rsu00543
Organism: Rhodovulum sulfidophilum (Prokaryotes > Bacteria > Alphaproteobacteria > Rhodovulum)
Derived from the reference map by orthology, which does not show that the pathway is active here.
Class: Metabolism > Glycan biosynthesis and metabolism

Extracellular polysaccharides or exopolysaccharides (EPS) are diverse macromolecules synthesized by microorganisms and secreted into the surrounding environment. Major parts of biofilms for bacterial communities are formed by exopolysaccharides, such as colonic acid, alginate, Psl polysaccharide, poly-N-acetyl-glucosamine and vibrio polysaccharide. Other examples of EPSs include amylovoran and stewartan in plant-pathogenic bacteria, as well as industrially used xanthan.

Genes:
  NHU_00621: serine O-acetyltransferase [K00640; EC 2.3.1.30]
  NHU_02746: serine O-acetyltransferase [K00640; EC 2.3.1.30]
  NHU_00732: hypothetical protein [K13665]
  NHU_01908: UDP-galactose-lipid carrier transferase [K16566]
  NHU_04568: undecaprenyl-phosphate galactose phosphotransferase [K16566]
